Pyrimidine salvage in Sulfuricystis multivorans J5B

Genome GCF_003966565.1 (Betaproteobacteria); 3 of 11 orthologous groups present.

- SsnA, Cytosine deaminase (COG0402; EC 3.5.4.1): EL335_RS06730 (WP_126445327.1, 448 aa)
  cytosine + H2O + H(+) = uracil + NH4(+)
- PyrR, Uracil phosphoribosyltransferase (COG2065; EC 2.4.2.9): EL335_RS12430 (WP_284155509.1, 167 aa)
  UMP + diphosphate = 5-phospho-alpha-D-ribose 1-diphosphate + uracil
- NrdA, Ribonucleotide reductase alpha subunit (COG0209; EC 1.17.4.1): EL335_RS05350 (WP_126444812.1, 969 aa), EL335_RS14130 (WP_126448384.1, 948 aa)
  a 2'-deoxyribonucleoside 5'-diphosphate + [thioredoxin]-disulfide + H2O = a ribonucleoside 5'-diphosphate + [thioredoxin]-dithiol
Not found in this genome: Cdd (COG0295), Upp (COG0035), Udk (COG0572), DeoA (COG0213), NrdB (COG0208), Tdk (COG1435), Udp (COG2820), URH1 (COG1957)
